AGORA2 Bifidobacterium kashiwanohense DSM 21854: Lipopolysaccharide biosynthesis
Organism: Bifidobacterium kashiwanohense DSM 21854
3 reactions and 4 genes.

1. Glucosyltransferase IV, reversible, EC 2.4.1.-
   phosphate + Sucrose <=> D-Fructose + D-Glucose 1-phosphate  (cytosol)
   Genes: g.239945.CDS.1528 or g.239945.CDS.1395

2. 3-deoxy-manno-octulosonate cytidylyltransferase, EC 2.7.7.38
   CTP + 3-Deoxy-D-manno-2-octulosonate => CMP-3-deoxy-D-manno-octulosonate + Diphosphate  (cytosol)
   Genes: g.239945.CDS.1090

3. dTDP-4-dehydrorhamnose reductase, reversible, EC 1.1.1.133
   dTDP-4-dehydro-6-deoxy-L-mannose(2-) + H+ + NADPH <=> dTDP-L-rhamnose + NADP+  (cytosol)
   Genes: g.239945.CDS.431 or g.239945.CDS.431

Genes: g.239945.CDS.1528, g.239945.CDS.1395, g.239945.CDS.1090, g.239945.CDS.431